L-proline degradation into L-glutamate in Opisthorchis viverrini

Class: Amino-acid degradation. Proteins placed by automatic annotation (unreviewed entries).

Sub-pathway: L-glutamate from L-proline
Step 2 of 2: L-glutamate gamma-semialdehyde dehydrogenase (EC 1.2.1.88). Genes: T265_05082 (A0A074ZQ56), X801_02589 (A0A1S8X465)
  L-glutamate 5-semialdehyde + NAD(+) + H2O = L-glutamate + NADH + 2 H(+) [RHEA:30235]
